# Phosphotransferase system (PTS) - Streptomyces luomodiensis
KEGG pathway sluo02060
Organism: Streptomyces luomodiensis (Prokaryotes > Bacteria > Actinomycetota > Streptomyces)
Projected from a reference pathway through KEGG orthologs, so not all of it need apply to this organism.
Class: Environmental Information Processing > Membrane transport

Interactions and regulation (reference wiring, genes placed by orthology):
ptsP activates PS467_30335 [ptsH] by phosphorylation.
PS467_30335 [ptsH] activates PS467_06565 [crr], PS467_16635 [nagE], the complex of PS467_37045 [ulaA] + PS467_37040 [ulaC] and PS467_17360 [manP] by phosphorylation.
PS467_06565 [crr] is linked to D-Glucose 6-phosphate (relation type not given).
PS467_16635 [nagE] is linked to N-Acetyl-D-glucosamine 6-phosphate (relation type not given).
PS467_06565 [crr] is linked to Maltose 6'-phosphate/D-Glucose 6-phosphate (relation type not given).
PS467_06565 [crr] is linked to Arbutin 6-phosphate/Salicin 6-phosphate/6-Phospho-beta-D-glucosyl-(1,4)-D-glucose (relation type not given).
PS467_06565 [crr] is linked to N-Acetylmuramic acid 6-phosphate (relation type not given).
PS467_06565 [crr] is linked to alpha,alpha'-Trehalose 6-phosphate (relation type not given).
PS467_17360 [manP] activates D-Mannose 6-phosphate by phosphorylation.
The complex of PS467_37045 [ulaA] + PS467_37040 [ulaC] is linked to L-Ascorbate 6-phosphate (relation type not given).
PS467_30335 [ptsH] activates PS467_25300 [fruA] by phosphorylation.
D-Glucose is linked to PS467_06565 [crr] (relation type not given).
pfkB is linked to beta-D-Fructose 1,6-bisphosphate (relation type not given).
N-Acetyl-D-glucosamine is linked to PS467_16635 [nagE] (relation type not given).
Maltose/D-Glucose is linked to PS467_06565 [crr] (relation type not given).
Arbutin/Salicin/Cellobiose is linked to PS467_06565 [crr] (relation type not given).
alpha,alpha-Trehalose is linked to PS467_06565 [crr] (relation type not given).
N-Acetylmuramate is linked to PS467_06565 [crr] (relation type not given).
D-Mannose activates PS467_17360 [manP] by phosphorylation.
Ascorbate is linked to the complex of PS467_37045 [ulaA] + PS467_37040 [ulaC] (relation type not given).

Genes:
ptsP (PS467_06570): (GenBank) phosphoenolpyruvate--protein phosphotransferase [K08483; EC 2.7.3.9]
PS467_30335: HPr family phosphocarrier protein [K02784]
PS467_06565: PTS glucose transporter subunit IIA [K02777; EC 2.7.1.-]
PS467_16635: PTS transporter subunit EIIC [K02804; EC 2.7.1.193]
PS467_17360: fructose-specific PTS transporter subunit EIIC [K25814; EC 2.7.1.191]
PS467_37040: PTS sugar transporter subunit IIA [K02821; EC 2.7.1.194]
PS467_37045: PTS ascorbate transporter subunit IIC [K03475]
PS467_25300: fructose-specific PTS transporter subunit EIIC [K02770; EC 2.7.1.202]
pfkB (PS467_25295): (GenBank) 1-phosphofructokinase [K00882; EC 2.7.1.56]
